Pathway: D-Amino acid metabolism - Sphingomonas panacisoli
KEGG pathway spai00470
Organism: Sphingomonas panacisoli (Prokaryotes > Bacteria > Alphaproteobacteria > Sphingomonas)
Derived from the reference map by orthology, which does not show that the pathway is active here.
Only part of this genome's gene assignments is listed here.
Class: Metabolism > Metabolism of other amino acids

[Reactions]
* D-Arginine => 5-Guanidino-2-oxopentanoate. D-Arginine + Acceptor + H2O <=> 5-Guanidino-2-oxopentanoate + Ammonia + Reduced acceptor (R11018, EC 1.4.99.6). Catalysed by D-arginine dehydrogenase: FPZ24_02695.
* L-Alanine <=> D-Alanine (R00401, EC 5.1.1.1). Catalysed by alanine racemase: FPZ24_01800.
* D-Alanine => D-Alanyl-D-alanine. ATP + 2 D-Alanine <=> ADP + Orthophosphate + D-Alanyl-D-alanine (R01150, EC 6.3.2.4). Catalysed by D-alanine-D-alanine ligase: FPZ24_11170.
* D-Glutamine => D-Glutamate. D-Glutamine + H2O <=> D-Glutamate + Ammonia (R01579, EC 3.5.1.2). Catalysed by phosphoribosylformylglycinamidine synthase subunit PurQ / glutaminase: purQ (FPZ24_05970).
* D-Glutamate => UDP-N-acetylmuramoyl-L-alanyl-D-glutamate. ATP + UDP-N-acetylmuramoyl-L-alanine + D-Glutamate <=> ADP + Orthophosphate + UDP-N-acetylmuramoyl-L-alanyl-D-glutamate (R02783, EC 6.3.2.9). Catalysed by UDP-N-acetylmuramoylalanine--D-glutamate ligase: murD (FPZ24_11195).
* L-Glutamate <=> D-Glutamate (R00260, EC 5.1.1.3). Catalysed by glutamate racemase: FPZ24_16540.
* LL-2,6-Diaminoheptanedioate <=> meso-2,6-Diaminoheptanedioate (R02735, EC 5.1.1.7). Catalysed by diaminopimelate epimerase: dapF (FPZ24_15465).
* meso-2,6-Diaminoheptanedioate => L-Lysine. meso-2,6-Diaminoheptanedioate <=> L-Lysine + CO2 (R00451, EC 4.1.1.20). Catalysed by diaminopimelate decarboxylase: FPZ24_09655, lysA (FPZ24_14755).
